# Nitrogen metabolism - Ligilactobacillus murinus
KEGG pathway lmur00910
Organism: Ligilactobacillus murinus (Prokaryotes > Bacteria > Bacilli > Ligilactobacillus)
Projected from a reference pathway through KEGG orthologs, so not all of it need apply to this organism.
Only part of this genome's gene assignments is listed here.
Class: Metabolism > Energy metabolism

## Reactions
Ammonia => L-Glutamine. ATP + L-Glutamate + Ammonia <=> ADP + Orthophosphate + L-Glutamine (R00253, EC 6.3.1.2). Catalysed by glutamine synthetase: glnA (CPS94_04300).
L-Glutamate <=> Ammonia. L-Glutamate + NADP+ + H2O <=> 2-Oxoglutarate + Ammonia + NADPH + H+ (R00248, EC 1.4.1.4). Catalysed by glutamate dehydrogenase (NADP+): CPS94_06545.
